# D-Amino acid metabolism - Bifidobacterium choerinum
KEGG pathway bcho00470
Organism: Bifidobacterium choerinum (Prokaryotes > Bacteria > Actinomycetota > Bifidobacterium)
Derived from the reference map by orthology, which does not show that the pathway is active here.
Class: Metabolism > Metabolism of other amino acids

[Reactions]
- L-Alanine <=> D-Alanine (R00401, EC 5.1.1.1). Catalysed by alanine racemase: BcFMB_05300.
- D-Alanine => D-Alanyl-D-alanine. ATP + 2 D-Alanine <=> ADP + Orthophosphate + D-Alanyl-D-alanine (R01150, EC 6.3.2.4). Catalysed by D-alanine-D-alanine ligase: BcFMB_03575.
- D-Glutamate => UDP-N-acetylmuramoyl-L-alanyl-D-glutamate. ATP + UDP-N-acetylmuramoyl-L-alanine + D-Glutamate <=> ADP + Orthophosphate + UDP-N-acetylmuramoyl-L-alanyl-D-glutamate (R02783, EC 6.3.2.9). Catalysed by UDP-N-acetylmuramoylalanine--D-glutamate ligase: BcFMB_00125.
- L-Glutamate <=> D-Glutamate (R00260, EC 5.1.1.3). Catalysed by glutamate racemase: BcFMB_00440.
- LL-2,6-Diaminoheptanedioate <=> meso-2,6-Diaminoheptanedioate (R02735, EC 5.1.1.7). Catalysed by diaminopimelate epimerase: BcFMB_00435.
- meso-2,6-Diaminoheptanedioate => L-Lysine. meso-2,6-Diaminoheptanedioate <=> L-Lysine + CO2 (R00451, EC 4.1.1.20). Catalysed by diaminopimelate decarboxylase: BcFMB_01250.
